Protein glycosylation in Mycobacterium basiliense

Class: Protein modification. Proteins placed by automatic annotation (unreviewed entries).

Other members. Genes: pmt (MB901379_03939, A0A447GIN1)
